Acetoin degradation in Paenibacillus flagellatus

Class: Ketone degradation. Proteins placed by automatic annotation (unreviewed entries).

Other members. Genes: DLM86_13185 (A0A2V5KIS2)
